Pyridoxine 5'-phosphate biosynthesis in Flavobacterium swingsii

Class: Cofactor biosynthesis. Proteins placed by automatic annotation (unreviewed entries).

Sub-pathway: pyridoxine 5'-phosphate from D-erythrose 4-phosphate
Step 3 of 5: phosphoserine transaminase (EC 2.6.1.52). Genes: serC (SAMN05660845_0921, A0A1I0WQT8)
  4-(phosphooxy)-L-threonine + 2-oxoglutarate = (R)-3-hydroxy-2-oxo-4-phosphooxybutanoate + L-glutamate [RHEA:16573]
  O-phospho-L-serine + 2-oxoglutarate = 3-phosphooxypyruvate + L-glutamate [RHEA:14329]
Step 5 of 5: pyridoxine 5'-phosphate synthase (EC 2.6.99.2). Genes: pdxJ (SAMN05660845_0522, A0A1I0VPV6)
  3-amino-2-oxopropyl phosphate + 1-deoxy-D-xylulose 5-phosphate = pyridoxine 5'-phosphate + phosphate + 2 H2O + H(+) [RHEA:15265]
